# Peroxisome - Natrinema versiforme
KEGG pathway nvr04146
Organism: Natrinema versiforme (Prokaryotes > Archaea > Methanobacteriota > Natrinema)
Genes are placed on KEGG's reference pathway by orthology. The organism may not use every step.
Class: Cellular Processes > Transport and catabolism

Genes:
* FEJ81_17100: CoA transferase [K01796; EC 5.1.99.4]
* FEJ81_10420: acyl--CoA ligase [K01897; EC 6.2.1.3]
* FEJ81_11990: long-chain fatty acid--CoA ligase [K01897; EC 6.2.1.3]
* FEJ81_12325: long-chain fatty acid--CoA ligase [K01897; EC 6.2.1.3]
* FEJ81_17045: long-chain fatty acid--CoA ligase [K01897; EC 6.2.1.3]
* FEJ81_17240: long-chain fatty acid--CoA ligase [K01897; EC 6.2.1.3]
* mvk (FEJ81_08685): mevalonate kinase [K00869; EC 2.7.1.36]
* FEJ81_10275: alanine--glyoxylate aminotransferase family protein [K00830; EC 2.6.1.44, 2.6.1.45, 2.6.1.51]
* icd (FEJ81_16105): isocitrate dehydrogenase (NADP(+)) [K00031; EC 1.1.1.42]
* FEJ81_22625: hydroxymethylglutaryl-CoA lyase [K01640; EC 4.1.3.4]
* FEJ81_11515: catalase [K03781; EC 1.11.1.6]
* FEJ81_08800: superoxide dismutase [K04564; EC 1.15.1.1]
* FEJ81_21205: superoxide dismutase [K04564; EC 1.15.1.1]
